One subsystem of Minicystis-rosea (paromita98/RECONSTRUCTION-OF-GENOME-SCALE-METABOLIC-MODEL), a genome-scale metabolic model of Minicystis rosea: 11 reactions and 8 genes.

reaction | equation | compartment | EC | gene rule | PMID
hydrogen-carbonate:L-glutamine amido-ligase (ADP-forming, carbamate-phosphorylating) | H2O + 2 ATP + L-Glutamine + H2CO3 => 2 H+ + 2 ADP + Phosphate + L-Glutamate + Carbamoylphosphate | cytosol | 6.3.5.5, 2.7.2.9 | NZ_CP016211_1_13048264_13049361 and NZ_CP016211_1_13049392_13052574 | -
Acetyl-CoA:L-glutamate N-acetyltransferase | L-Glutamate + Acetyl-CoA => H+ + CoA + N-Acetyl-L-glutamate | cytosol | 2.3.1.1 | - | -
ATP:N-acetyl-L-glutamate 5-phosphotransferase | ATP + N-Acetyl-L-glutamate <=> ADP + n-acetylglutamyl-phosphate | cytosol | 2.7.2.8 | NZ_CP016211_1_12717011_12716205 | -
N-acetyl-L-glutamate-5-semialdehyde:NADP+ 5-oxidoreductase (phosphrylating) | Phosphate + NADP + 2-Acetamido-5-oxopentanoate <=> H+ + NADPH + n-acetylglutamyl-phosphate | cytosol | 1.2.1.38 | NZ_CP016211_1_12718066_12717029 or NZ_CP016211_1_338075_339010 | -
N2-Acetyl-L-ornithine:2-oxoglutarate aminotransferase | 2-Oxoglutarate + N-Acetylornithine <=> L-Glutamate + 2-Acetamido-5-oxopentanoate | cytosol | 2.6.1.11, 2.6.1.69 | - | -
carbamoyl-phosphate:N2-acetyl-L-ornithine carbamoyltransferase | Carbamoylphosphate + N-Acetylornithine => H+ + Phosphate + N-Acetyl-L-citrulline | cytosol | 2.1.3.9 | NZ_CP016211_1_333350_334348 | -
N-acetyl-L-citrulline amidohydrolase | H2O + N-Acetyl-L-citrulline <=> Citrulline + Acetate | cytosol | 3.5.1.16 | - | -
N2-Acetyl-L-ornithine amidohydrolase | H2O + N-Acetylornithine <=> Acetate + Ornithine | cytosol | 3.5.1.16 | - | -
L-Citrulline:L-aspartate ligase (AMP-forming) | ATP + Citrulline + L-Aspartate => 2 H+ + AMP + PPi + L-Argininosuccinate | cytosol | 6.3.4.5 | NZ_CP016211_1_334368_335564 | -
2-(Nomega-L-arginino)succinate arginine-lyase (fumarate-forming) | L-Argininosuccinate <=> Fumarate + L-Arginine | cytosol | 4.3.2.1 | NZ_CP016211_1_339049_340221 | -
rxn07456 | NH3 + 2 ATP + H2CO3 => 2 H+ + 2 ADP + Phosphate + Carbamoylphosphate | cytosol | 6.3.5.5, 2.7.2.9 | NZ_CP016211_1_13048264_13049361 and NZ_CP016211_1_13049392_13052574 | -

Genes: NZ_CP016211_1_13048264_13049361, NZ_CP016211_1_13049392_13052574, NZ_CP016211_1_339049_340221, NZ_CP016211_1_334368_335564, NZ_CP016211_1_12717011_12716205, NZ_CP016211_1_12718066_12717029, NZ_CP016211_1_338075_339010, NZ_CP016211_1_333350_334348

Subsystem: L-arginine biosynthesis III (via N-acetyl-L-citrulline)